Pathway: Integrated stress response (ISR) signaling pathway - Thamnophis sirtalis (common garter snake)
KEGG pathway tsr04156
Organism: Thamnophis sirtalis (common garter snake) (Eukaryotes > Animals > Reptiles > Squamata)
Projected from a reference pathway through KEGG orthologs, so not all of it need apply to this organism.
Only part of this genome's gene assignments is listed here.
Class: Cellular Processes > Cell growth and death

Genes
* EIF2S1 (106544076): translation initiation factor 2 subunit 1 [K03237]
* EIF2S2 (106538616): translation initiation factor 2 subunit 2 [K03238]
* EIF2B1 (106544238): translation initiation factor eIF-2B subunit alpha [K03239]
* EIF2B3 (106547857): translation initiation factor eIF-2B subunit gamma [K03241]
* EIF2S3 (106545021): translation initiation factor 2 subunit 3 [K03242]
* EIF2B4 (106554594): translation initiation factor eIF-2B subunit delta [K03680]
* EIF2B2 (106545089): translation initiation factor eIF-2B subunit beta [K03754]
* HSPA9 (106549003): stress-70 protein, mitochondrial [K04043]
* HSPD1 (106538306): 60 kDa heat shock protein, mitochondrial [K04077; EC 5.6.1.7]
* HSP90AA1 (106538122): heat shock protein HSP 90-alpha [K04079]
* HSP90AB1 (106539342): heat shock protein HSP 90-beta [K04079]
* ATF4 (106550401): cyclic AMP-dependent transcription factor ATF-4 [K04374]
* DDIT3 (106552745): DNA damage-inducible transcript 3 protein isoform X1 [K04452]
* 106548010: tumor necrosis factor receptor superfamily member 10A-like [K04722]
* 106551579: uncharacterized protein LOC106551579 [K04722]
* PPP1CB (106538243): serine/threonine-protein phosphatase PP1-beta catalytic subunit isoform X1 [K06269; EC 3.1.3.16]
* PPP1CA (106547126): serine/threonine-protein phosphatase PP1-alpha catalytic subunit [K06269; EC 3.1.3.16]
* PPP1CC (106548633): serine/threonine-protein phosphatase PP1-gamma catalytic subunit [K06269; EC 3.1.3.16]
* MTOR (106548093): serine/threonine-protein kinase mTOR isoform X1 [K07203; EC 2.7.11.1]
* RPTOR (106545772): regulatory associated protein of mTOR [K07204]
* CHAC1 (106542337): glutathione-specific gamma-glutamylcyclotransferase [K07232; EC 4.3.2.7]
* CHAC2 (106542589): glutathione-specific gamma-glutamylcyclotransferase [K07232; EC 4.3.2.7]
* MLST8 (106547543): target of rapamycin complex subunit LST8 [K08266]
* GABARAPL2 (106539679): gamma-aminobutyric acid receptor-associated protein-like 2 [K08341]
* GABARAP (106542412): gamma-aminobutyric acid receptor-associated protein [K08341]
* LONP1 (106546171): lon protease homolog, mitochondrial [K08675; EC 3.4.21.53]
* EIF2AK3 (106550345): eukaryotic translation initiation factor 2-alpha kinase 3 isoform X1 [K08860; EC 2.7.11.1]
* ATF3 (106547871): cyclic AMP-dependent transcription factor ATF-3 [K09032]
* ATF5 (106550052): cyclic AMP-dependent transcription factor ATF-5 [K09044]
* HSPA5 (106540102): 78 kDa glucose-regulated protein [K09490; EC 5.6.1.10]
* TELO2 (106552849): telomere length regulation protein TEL2 homolog [K11137]
* PPP1R15A (106550127): protein phosphatase 1 regulatory subunit 15A [K14019]
* AKT1S1 (106549271): proline-rich AKT1 substrate 1 [K16184]
* 106556088: proline-rich AKT1 substrate 1 [K16184]
* EIF2AK4 (106544753): eukaryotic translation initiation factor 2-alpha kinase 4 isoform X1 [K16196; EC 2.7.11.1]
* 106552312: eukaryotic translation initiation factor 2-alpha kinase 4-like [K16196; EC 2.7.11.1]
* PPP1R15B (106557117): protein phosphatase 1 regulatory subunit 15B [K17558]
* 106555597: tribbles homolog 3-like [K19518]
* GRB10 (106538956): growth factor receptor-bound protein 10 [K20064]
* DEPTOR (106540297): DEP domain-containing mTOR-interacting protein [K20402]
* TTI1 (106553146): TELO2-interacting protein 1 homolog [K20403]
* FGF21 (106538689): fibroblast growth factor 21 [K22429]
* CHCHD2 (106543826): coiled-coil-helix-coiled-coil-helix domain-containing protein 2 isoform X1 [K22758]
* OMA1 (106543518): metalloendopeptidase OMA1, mitochondrial [K23010; EC 3.4.24.-]
